Tetrahydrofolate biosynthesis in Paraphoma chrysanthemicola

Class: Cofactor biosynthesis. Proteins placed by automatic annotation (unreviewed entries).

Sub-pathway: 4-aminobenzoate from chorismate
Step 1 of 2: aminodeoxychorismate synthase (EC 2.6.1.85). Genes: FB567DRAFT_568398 (A0A8K0W041)
  chorismate + L-glutamine = 4-amino-4-deoxychorismate + L-glutamate [RHEA:11672]

Sub-pathway: 7,8-dihydrofolate from 2-amino-4-hydroxy-6-hydroxymethyl-7,8-dihydropteridine diphosphate and 4-aminobenzoate
Step 1 of 2: dihydropteroate synthase (EC 2.5.1.15); 2-amino-4-hydroxy-6-hydroxymethyldihydropteridine diphosphokinase (EC 2.7.6.3); dihydroneopterin aldolase (EC 4.1.2.25). Genes: FB567DRAFT_537907 (A0A8K0QV49)
  (7,8-dihydropterin-6-yl)methyl diphosphate + 4-aminobenzoate = 7,8-dihydropteroate + diphosphate [RHEA:19949]
  6-hydroxymethyl-7,8-dihydropterin + ATP = (7,8-dihydropterin-6-yl)methyl diphosphate + AMP + H(+) [RHEA:11412]
  7,8-dihydroneopterin = 6-hydroxymethyl-7,8-dihydropterin + glycolaldehyde [RHEA:10540]

Not placed at a step:
Other members. Genes: FB567DRAFT_563474 (A0A8K0QXK9)
